Aminoacyl-tRNA synthetases in Polystyrenella longa Pla110

Genome GCF_007750395.1 (Planctomycetota); 22 of 26 orthologous groups present.

- AlaS, Alanyl-tRNA synthetase (COG0013; EC 6.1.1.7): Pla110_RS07930 (WP_144994915.1, 874 aa)
  tRNA(Ala) + L-alanine + ATP = L-alanyl-tRNA(Ala) + AMP + diphosphate
- AsnS, Aspartyl/asparaginyl-tRNA synthetase (COG0017; EC 6.1.1.22): Pla110_RS18565 (WP_144997981.1, 463 aa)
  tRNA(Asn) + L-asparagine + ATP = L-asparaginyl-tRNA(Asn) + AMP + diphosphate + H(+)
- ArgS, Arginyl-tRNA synthetase (COG0018; EC 6.1.1.19): Pla110_RS15425 (WP_144996809.1, 652 aa)
  tRNA(Arg) + L-arginine + ATP = L-arginyl-tRNA(Arg) + AMP + diphosphate
- AspS, Aspartyl-tRNA synthetase (COG0173; EC 6.1.1.12): Pla110_RS13705 (WP_144996314.1, 590 aa)
  tRNA(Asp) + L-aspartate + ATP = L-aspartyl-tRNA(Asp) + AMP + diphosphate
- CysS, Cysteinyl-tRNA synthetase (COG0215; EC 6.1.1.16): Pla110_RS06110 (WP_144994253.1, 515 aa)
  tRNA(Cys) + L-cysteine + ATP = L-cysteinyl-tRNA(Cys) + AMP + diphosphate
- GatA, Asp-tRNAAsn/Glu-tRNAGln amidotransferase A subunit or related amidase (COG0154; EC 6.3.5.7): Pla110_RS08115 (WP_144994981.1, 487 aa), Pla110_RS09460 (WP_144995470.1, 436 aa)
  L-glutamyl-tRNA(Gln) + L-glutamine + ATP + H2O = L-glutaminyl-tRNA(Gln) + L-glutamate + ADP + phosphate + H(+)
- GatB, Asp-tRNAAsn/Glu-tRNAGln amidotransferase B subunit (COG0064): Pla110_RS08110 (WP_144994979.1, 495 aa)
- GatC, Asp-tRNAAsn/Glu-tRNAGln amidotransferase C subunit (COG0721): Pla110_RS08120 (WP_144994983.1, 100 aa)
- GRS1, Glycyl-tRNA synthetase (COG0423; EC 6.1.1.14): Pla110_RS11650 (WP_197440148.1, 548 aa)
  tRNA(Gly) + glycine + ATP = glycyl-tRNA(Gly) + AMP + diphosphate
- HisS, Histidyl-tRNA synthetase (COG0124; EC 6.1.1.21): Pla110_RS22035 (WP_231742758.1, 451 aa)
  tRNA(His) + L-histidine + ATP = L-histidyl-tRNA(His) + AMP + diphosphate + H(+)
- IleS, Isoleucyl-tRNA synthetase (COG0060; EC 6.1.1.5): Pla110_RS06665 (WP_144994455.1, 1183 aa)
  tRNA(Ile) + L-isoleucine + ATP = L-isoleucyl-tRNA(Ile) + AMP + diphosphate
- LeuS, Leucyl-tRNA synthetase (COG0495; EC 6.1.1.4): Pla110_RS02450 (WP_144992838.1, 959 aa)
  tRNA(Leu) + L-leucine + ATP = L-leucyl-tRNA(Leu) + AMP + diphosphate
- LysU, Lysyl-tRNA synthetase (class II) (COG1190; EC 6.1.1.6): Pla110_RS01175 (WP_144992372.1, 490 aa)
  tRNA(Lys) + L-lysine + ATP = L-lysyl-tRNA(Lys) + AMP + diphosphate
- MetG, Methionyl-tRNA synthetase (COG0143; EC 6.1.1.10): Pla110_RS03545 (WP_144993331.1, 680 aa)
  tRNA(Met) + L-methionine + ATP = L-methionyl-tRNA(Met) + AMP + diphosphate
- PheS, Phenylalanyl-tRNA synthetase alpha subunit (COG0016; EC 6.1.1.20): Pla110_RS07095 (WP_144994627.1, 333 aa)
  tRNA(Phe) + L-phenylalanine + ATP = L-phenylalanyl-tRNA(Phe) + AMP + diphosphate + H(+)
- PheT, Phenylalanyl-tRNA synthetase beta subunit (COG0072; EC 6.1.1.20): Pla110_RS13910 (WP_144996352.1, 674 aa)
  tRNA(Phe) + L-phenylalanine + ATP = L-phenylalanyl-tRNA(Phe) + AMP + diphosphate + H(+)
- ProS, Prolyl-tRNA synthetase (COG0442; EC 6.1.1.15): Pla110_RS08085 (WP_144994969.1, 503 aa)
  tRNA(Pro) + L-proline + ATP = L-prolyl-tRNA(Pro) + AMP + diphosphate
- SerS, Seryl-tRNA synthetase (COG0172; EC 6.1.1.11): Pla110_RS14875 (WP_144996594.1, 426 aa)
  (1) tRNA(Ser) + L-serine + ATP = L-seryl-tRNA(Ser) + AMP + diphosphate + H(+). (2) tRNA(Sec) + L-serine + ATP = L-seryl-tRNA(Sec) + AMP + diphosphate + H(+)
- TrpS, Tryptophanyl-tRNA synthetase (COG0180; EC 6.1.1.2): Pla110_RS11030 (WP_144995819.1, 327 aa)
  tRNA(Trp) + L-tryptophan + ATP = L-tryptophyl-tRNA(Trp) + AMP + diphosphate + H(+)
- TyrS, Tyrosyl-tRNA synthetase (COG0162; EC 6.1.1.1): Pla110_RS10295 (WP_144995689.1, 408 aa)
  tRNA(Tyr) + L-tyrosine + ATP = L-tyrosyl-tRNA(Tyr) + AMP + diphosphate + H(+)
- ThrS, Threonyl-tRNA synthetase (COG0441; EC 6.1.1.3): Pla110_RS10375 (WP_144995703.1, 728 aa)
  tRNA(Thr) + L-threonine + ATP = L-threonyl-tRNA(Thr) + AMP + diphosphate + H(+)
- ValS, Valyl-tRNA synthetase (COG0525; EC 6.1.1.9): Pla110_RS09815 (WP_144995594.1, 991 aa)
  tRNA(Val) + L-valine + ATP = L-valyl-tRNA(Val) + AMP + diphosphate
Not found in this genome: GlyS (COG0751), GlyQ (COG0752), LysS (COG1384), SepRS (COG2024)
